Adenosylcobalamin biosynthesis in Clostridium scatologenes

Class: Cofactor biosynthesis. Proteins placed by automatic annotation (unreviewed entries).

Sub-pathway: cob(II)yrinate a,c-diamide from sirohydrochlorin (anaerobic route)
Step 2 of 10: cobalt-factor II C(20)-methyltransferase (EC 2.1.1.151). Genes: CSCA_5071 (A0A0E3GSJ8)
  Co-precorrin-2 + S-adenosyl-L-methionine = Co-precorrin-3 + S-adenosyl-L-homocysteine + H(+) [RHEA:17997]
Step 6 of 10: cobalt-precorrin-5B (C(1))-methyltransferase (EC 2.1.1.195). Genes: cbiD (CSCA_5067, A0A0E3JSA9)
  Co-precorrin-5B + S-adenosyl-L-methionine = Co-precorrin-6A + S-adenosyl-L-homocysteine [RHEA:26285]
Step 10 of 10: cobyrinate a,c-diamide synthase (glutamine-hydrolyzing) (EC 6.3.5.11). Genes: cbiA (CSCA_5064, A0A0E3K475)
  cob(II)yrinate + 2 L-glutamine + 2 ATP + 2 H2O = cob(II)yrinate a,c diamide + 2 L-glutamate + 2 ADP + 2 phosphate + 2 H(+) [RHEA:26289]

Sub-pathway: adenosylcobalamin from cob(II)yrinate a,c-diamide
Step 5 of 7: adenosylcobinamide-phosphate guanylyltransferase (EC 2.7.7.62); adenosylcobinamide kinase (EC 2.7.1.156). Genes: CSCA_4656 (A0A0E3GSB5)
  adenosylcob(III)inamide phosphate + GTP + H(+) = adenosylcob(III)inamide-GDP + diphosphate [RHEA:22712]
  adenosylcob(III)inamide + GTP = adenosylcob(III)inamide phosphate + GDP + H(+) [RHEA:15765]
  adenosylcob(III)inamide + ATP = adenosylcob(III)inamide phosphate + ADP + H(+) [RHEA:15769]
Step 7 of 7: adenosylcobinamide-GDP ribazoletransferase (EC 2.7.8.26). Genes: cobS (CSCA_4655, A0A0E3K489)
  alpha-ribazole + adenosylcob(III)inamide-GDP = adenosylcob(III)alamin + GMP + H(+) [RHEA:16049]
  alpha-ribazole 5'-phosphate + adenosylcob(III)inamide-GDP = adenosylcob(III)alamin 5'-phosphate + GMP + H(+) [RHEA:23560]

Not placed at a step:
Other members. Genes: cobD (CSCA_5056, A0A0E3GSJ5), CSCA_5066 (A0A0E3GSJ7), CSCA_5076 (A0A0E3GSJ9), CSCA_0560 (A0A0E3JM58), cbiN (CSCA_0564, A0A0E3JYU0), CSCA_5070 (A0A0E3K478), cobQ (CSCA_5055, A0A0E3K522), CSCA_5074 (A0A0E3K544), cbiM (CSCA_0563, A0A0E3M6H7), CSCA_5072 (A0A0E3M927), CSCA_5069 (A0A0E3MC26)
